Vesicle trafficking > post-Golgi trafficking > vesicle tethering > RAB-GTPase guanyl-nucleotide exchange > RAB-H1 GTPase nucleotide exchange factor (LOT)
Zostera marina, MapMan bin assignment (PLAZA 5.0)

Identifier: 22.3.4.3.1
Parent bin: Vesicle trafficking > post-Golgi trafficking > vesicle tethering > RAB-GTPase guanyl-nucleotide exchange

Genes assigned to this bin (1):
- Zosma01g33210
